# Phytohormone action > brassinosteroid > biosynthesis

Organism: Oryza sativa ssp. japonica
Source: MapMan bin assignment (PLAZA 5.0)

Phytohormone action > brassinosteroid > biosynthesis > steroid 22-alpha-hydroxylase (DWF4) (1):
- LOC4332134 (cytochrome P450 90B2-like)

Phytohormone action > brassinosteroid > biosynthesis > steroid 3-dehydrogenase (CPD) (2):
- LOC4349746 (cytochrome P450 90A3-like)
- LOC4351461 (cytochrome P450 90A4-like)

Phytohormone action > brassinosteroid > biosynthesis > steroid 5-alpha-reductase (DET2) (2):
- LOC4324809 (protein DEETIOLATED 2)
- LOC9272051 (protein DEETIOLATED 2)

Phytohormone action > brassinosteroid > biosynthesis > 3-epi-6-deoxocathasterone 23-monooxygenase (1):
LOC4327329

Phytohormone action > brassinosteroid > biosynthesis > 6-deoxocastasterone 6-oxidase (BR6OX) (1):
- LOC4333399 (cytochrome P450 85A1-like)

Identifier: 11.3.1
Parent bin: Phytohormone action > brassinosteroid
Child terms with annotated genes: Phytohormone action > brassinosteroid > biosynthesis > steroid 22-alpha-hydroxylase (DWF4) (1); Phytohormone action > brassinosteroid > biosynthesis > steroid 3-dehydrogenase (CPD) (2); Phytohormone action > brassinosteroid > biosynthesis > steroid 5-alpha-reductase (DET2) (2); Phytohormone action > brassinosteroid > biosynthesis > 3-epi-6-deoxocathasterone 23-monooxygenase (1); Phytohormone action > brassinosteroid > biosynthesis > 6-deoxocastasterone 6-oxidase (BR6OX) (1)
